Organism: Erythrobacter litoralis HTCC2594, genome GCF_000013005.1 (Alphaproteobacteria); 8 of 12 orthologous groups of one pathway present.

- MoaA, GTP 3',8-cyclase MoaA (COG2896; EC 4.1.99.22): EL2594_RS02745 (WP_011413524.1, 332 aa)
- MoaC, Molybdenum cofactor biosynthesis enzyme MoaC (COG0315; EC 4.6.1.17): EL2594_RS06460 (WP_011414232.1, 156 aa)
- MoaE, Molybdopterin synthase catalytic subunit MoaE (COG0314; EC 2.8.1.12): EL2594_RS02755 (WP_011413526.1, 156 aa)
- MoaD, Molybdopterin synthase sulfur carrier subunit MoaD (COG1977; EC 2.8.1.12): EL2594_RS02750 (WP_011413525.1, 80 aa)
- MobA, Molybdopterin-guanine dinucleotide biosynthesis protein A (COG0746; EC 2.7.7.77): EL2594_RS09110 (WP_011414766.1, 171 aa)
- ThiF, Molybdopterin biosynthesis adenylyltransferase (COG0476; EC 2.7.7.80): EL2594_RS03995 (WP_011413776.1, 558 aa), EL2594_RS10435 (WP_011415033.1, 257 aa)
- MoeA, Molybdopterin Mo-transferase (COG0303; EC 2.10.1.1): EL2594_RS06465 (WP_011414233.1, 392 aa)
- MoaB, Molybdopterin adenylyltransferase MoaB/MogA (COG0521; EC 2.7.7.75): EL2594_RS06870 (WP_011414317.1, 175 aa)
Not found in this genome: ModA (COG0725), ModB (COG4149), ModC (COG4148), MobB (COG1763)

Pathway or system: Molybdopterin biosynthesis.
